A KEGG organism pathway
Organism: Corynebacterium kroppenstedtii (Prokaryotes > Bacteria > Actinomycetota > Corynebacterium)
The steps and any description are KEGG's general ones. This genome's genes are matched to them by orthology.

Genes
rfe (ckrop_1282): putative UDP-N-acetylmuramyl pentapeptide phosphotransferase [K02851; EC 2.7.8.33, 2.7.8.35]

This pathway is O-Antigen repeat unit biosynthesis - Corynebacterium kroppenstedtii.
KEGG pathway ckp00542
Class: Metabolism > Glycan biosynthesis and metabolism
